Tetrahydrofolate interconversion in Salinibacterium amurskyense

Class: One-carbon metabolism. Proteins placed by automatic annotation (unreviewed entries).

Member: glycine hydroxymethyltransferase (EC 2.1.2.1). Genes: glyA (CLV85_0820, A0A2M9D820)
  (6R)-5,10-methylene-5,6,7,8-tetrahydrofolate + glycine + H2O = (6S)-5,6,7,8-tetrahydrofolate + L-serine [RHEA:15481]
Member: methylenetetrahydrofolate dehydrogenase (NADP(+)) (EC 1.5.1.5); methenyltetrahydrofolate cyclohydrolase (EC 3.5.4.9). Genes: folD (CLV85_0821, A0A2M9D7E4)
  (6R)-5,10-methylene-5,6,7,8-tetrahydrofolate + NADP(+) = (6R)-5,10-methenyltetrahydrofolate + NADPH [RHEA:22812]
  (6R)-5,10-methenyltetrahydrofolate + H2O = (6R)-10-formyltetrahydrofolate + H(+) [RHEA:23700]
